Pathway: Sulfoquinovose metabolism - Chenopodium quinoa (quinoa)
KEGG pathway cqi00566
Organism: Chenopodium quinoa (quinoa) (Eukaryotes > Plants > Eudicots > Goosefoot family)
The steps and any description are KEGG's general ones. This genome's genes are matched to them by orthology.
Only part of this genome's gene assignments is listed here.

[Sulfoquinovosyldiacylglycerol (SQDG) biosynthesis, glucose-1P => SQDG (module M01048, partly present)]
1) D-Glucose 1-phosphate => UDP-glucose. Reaction R00289.
2) UDP-glucose => UDP-6-sulfoquinovose. UDP-glucose + Sulfite <=> UDP-6-sulfoquinovose + H2O (R05775, EC 3.13.1.1). Catalysed by UDP-sulfoquinovose synthase: 110696977, 110728373.
3) UDP-6-sulfoquinovose + 1,2-Diacyl-sn-glycerol => Sulfoquinovosyldiacylglycerol. UDP-6-sulfoquinovose + 1,2-Diacyl-sn-glycerol <=> Sulfoquinovosyldiacylglycerol + UDP (R06867). Catalysed by sulfoquinovosyltransferase: 110710130.

[Further reactions]
* (2R)-3-Sulfolactate <=> 3-Sulfopyruvate. (2R)-3-Sulfolactate + NAD+ <=> 3-Sulfopyruvate + NADH + H+ (R07136, EC 1.1.1.37). Catalysed by malate dehydrogenase: 110689431, 110703738, 110714132, 110718311, 110721337; malate dehydrogenase: 110686158, 110686902, 110689818, 110700602, 110722334, 110726448, 110728589, 110737759.
